Chromatin organisation > DNA methylation > ROS1-mediated DNA demethylation > methylcytosine-specific DNA glycosylase (ROS1)
Sequoiadendron giganteum, MapMan bin assignment (PLAZA 5.0)

Identifier: 12.5.3.1
Parent bin: Chromatin organisation > DNA methylation > ROS1-mediated DNA demethylation

Genes assigned to this bin (2):
- SEGI_00076
- SEGI_15422
